Hydrogen sulfide biosynthesis in Candidatus Nitrosoglobus terrae

Class: Sulfur metabolism. Proteins placed by automatic annotation (unreviewed entries).

Sub-pathway: sulfite from sulfate
Step 2 of 3: adenylyl-sulfate kinase (EC 2.7.1.25). Genes: cysC (TAO_1501, A0A1Q2SP24)
  adenosine 5'-phosphosulfate + ATP = 3'-phosphoadenylyl sulfate + ADP + H(+) [RHEA:24152]

Sub-pathway: hydrogen sulfide from sulfite (NADPH route)
Step 1 of 1: assimilatory sulfite reductase (NADPH) (EC 1.8.1.2). Genes: TAO_1308 (A0A1Q2SNF2), cysI (TAO_1307, A0A1Q2SNJ8)
  hydrogen sulfide + 3 NADP(+) + 3 H2O = sulfite + 3 NADPH + 4 H(+) [RHEA:13801]
